One subsystem of AGORA2 Campylobacter hyointestinalis subsp hyointestinalis LMG 9260, a genome-scale metabolic model of Campylobacter hyointestinalis subsp hyointestinalis LMG 9260, version 2.01: 7 reactions and 7 genes.

1. Sedoheptulose 1,7-bisphosphate D-glyceraldehyde-3-phosphate-lyase, EC 4.1.2.13
   Sedoheptulose 1,7-bisphosphate ⇌ Dihydroxyacetone phosphate + D-Erythrose 4-phosphate  (cytosol)
   Genes: g.240203.CDS.463

2. Transaldolase, EC 2.2.1.2
   Glyceraldehyde 3-phosphate + Sedoheptulose 7-phosphate ⇌ D-Erythrose 4-phosphate + D-Fructose 6-phosphate  (cytosol)
   Genes: g.240203.CDS.78

3. Transketolase, EC 2.2.1.1
   D-Erythrose 4-phosphate + D-xylulose 5-phosphate(2-) ⇌ D-Fructose 6-phosphate + Glyceraldehyde 3-phosphate  (cytosol)
   Genes: g.240203.CDS.1772

4. Transketolase, EC 2.2.1.1
   alpha-D-Ribose 5-phosphate + D-xylulose 5-phosphate(2-) ⇌ Glyceraldehyde 3-phosphate + Sedoheptulose 7-phosphate  (cytosol)
   Genes: g.240203.CDS.1772

5. Phosphoribosylpyrophosphate Synthetase, EC 2.7.6.1
   ATP + alpha-D-Ribose 5-phosphate ⇌ AMP + H+ + 5-Phospho-alpha-D-ribose 1-diphosphate  (cytosol)
   Genes: g.240203.CDS.214

6. Ribose-5-Phosphate Isomerase, EC 5.3.1.6
   alpha-D-Ribose 5-phosphate ⇌ D-ribulose 5-phosphate(2-)  (cytosol)
   Genes: g.240203.CDS.1354

7. Ribulose 5-Phosphate 3-Epimerase, EC 5.1.3.1
   D-ribulose 5-phosphate(2-) ⇌ D-xylulose 5-phosphate(2-)  (cytosol)
   Genes: g.240203.CDS.24 or g.240203.CDS.1224

Genes: g.240203.CDS.463, g.240203.CDS.214, g.240203.CDS.24, g.240203.CDS.1224, g.240203.CDS.1354, g.240203.CDS.78, g.240203.CDS.1772

Subsystem: Pentose phosphate pathway